Peptidyl-diphthamide biosynthesis in Thermococcus celer Vu 13 = JCM 8558

Class: Protein modification. Proteins placed by automatic annotation (unreviewed entries).

Member: diphthine synthase (EC 2.1.1.98). Genes: dphB (A3L02_04310, A0A218P1Q3)
  2-[(3S)-amino-3-carboxypropyl]-L-histidyl-[translation elongation factor 2] + 3 S-adenosyl-L-methionine = diphthine-[translation elongation factor 2] + 3 S-adenosyl-L-homocysteine + 3 H(+) [RHEA:36415]
Member: 2-(3-amino-3-carboxypropyl)histidine synthase (EC 2.5.1.108). Genes: A3L02_06565 (A0A218P2X5)
  L-histidyl-[translation elongation factor 2] + S-adenosyl-L-methionine = 2-[(3S)-amino-3-carboxypropyl]-L-histidyl-[translation elongation factor 2] + S-methyl-5'-thioadenosine + H(+) [RHEA:36783]
